Organism: Zea mays
Source: MapMan bin assignment (MapMan store resource 537)

Genes assigned to this bin (4):
- LOC100276964 (uncharacterized LOC100276964)
- LOC103639351 (V-type proton ATPase subunit a3)
- LOC100381766 (vacuolar proton ATPase a3)
- LOC103636525 (V-type proton ATPase subunit a1)

MapMan bin: Solute transport > primary active transport > V-type ATPase complex > membrane V0 subcomplex > subunit a
Identifier: 24.1.1.1.1
Parent bin: Solute transport > primary active transport > V-type ATPase complex > membrane V0 subcomplex
